A KEGG organism pathway
Organism: Sphaerochaeta associata (Prokaryotes > Bacteria > Spirochaetota > Sphaerochaeta)
The steps and any description are KEGG's general ones. This genome's genes are matched to them by orthology.

## Reactions
  Hydrogen selenide => Selenophosphoric acid. ATP + Hydrogen selenide + H2O <=> AMP + Selenophosphoric acid + Orthophosphate (R03595, EC 2.7.9.3). Catalysed by selenide, water dikinase: selD (MUG09_01115), selD (MUG09_01160).
  L-Selenocystathionine => Selenohomocysteine. L-Selenocystathionine + H2O <=> Selenohomocysteine + Ammonia + Pyruvate (R04941, EC 4.4.1.13). Catalysed by cysteine-S-conjugate beta-lyase: MUG09_12195.
  Selenohomocysteine => L-Selenomethionine. Selenohomocysteine + 5-Methyltetrahydropteroyltri-L-glutamate <=> L-Selenomethionine + Tetrahydropteroyltri-L-glutamate (R09365, EC 2.1.1.13). Catalysed by 5-methyltetrahydrofolate--homocysteine methyltransferase: metH (MUG09_00175).
  L-Selenomethionine => Selenomethionyl-tRNA(Met). ATP + L-Selenomethionine + tRNA(Met) <=> AMP + Diphosphate + Selenomethionyl-tRNA(Met) (R04773, EC 6.1.1.10). Catalysed by methionyl-tRNA synthetase: metG (MUG09_06750).
  Selenate => Selenite. Selenite + H2O + Ferricytochrome c <=> Selenate + Ferrocytochrome c (R07229, EC 1.97.1.9). Catalysed by putative selenate reductase: ygfK (MUG09_10060); putative selenate reductase molybdopterin-binding subunit: MUG09_10035; putative selenate reductase FAD-binding subunit: MUG09_10040.
  Selenite => Hydrogen selenide. Hydrogen selenide + 3 NADP+ + 3 H2O <=> Selenite + 3 NADPH + 5 H+ (R03596, EC 1.8.1.9). Catalysed by thioredoxin reductase (NADPH): trxB (MUG09_10190).
  Methylselenic acid => Methaneselenol. 2 NADPH + 2 H+ + Methylselenic acid <=> 2 NADP+ + 2 H2O + Methaneselenol (R09372, EC 1.8.1.9). Catalysed by thioredoxin reductase (NADPH): trxB.

Name of this pathway: Selenocompound metabolism - Sphaerochaeta associata
KEGG pathway sass00450
Class: Metabolism > Metabolism of other amino acids
